Carbohydrates and related molecules in Nitratireductor pacificus pht 3B
Subsystem of EMBL GEMs Nitratireductor pacificus pht 3B, a genome-scale metabolic model of Nitratireductor pacificus pht 3B. It holds 8 reactions and 4 genes.
The model file names no subsystems; reactions are grouped by the subsystem or pathway that their identifiers have in BiGG, VMH, KEGG or MetaCyc, so a group may be only a fragment of its pathway.

1. Aldehyde dehydrogenase  propanal  NAD (ALDD3)
   H2O + NAD+ + Propanal → 2 H+ + NADH + Propionate (n-C3:0)  (cytosol)
   Genes: WP_008595764.1

2. Aldehyde dehydrogenase  aminoacetaldehyde  NAD (ALDD31_1)
   H2O + NAD+ + Aminoacetaldehyde → Glycine + H+ + NADH  (cytosol)
   Genes: WP_008595764.1

3. Aldehyde dehydrogenase  hexanal  NAD (ALDD6), EC 1.2.1.3, 1.2.1.36, 1.2.1.48
   H2O + NAD+ + Hexanal → 2 H+ + Hexanoate (n-C6:0) + NADH  (cytosol)
   Genes: WP_008595764.1

4. FORAMD, EC 3.5.1.49
   H2O + Formamide → Formate + Ammonium  (cytosol)
   Genes: WP_008593653.1

5. Glyoxalate carboligase (GLXCBL), EC 4.1.1.47
   2 Glyoxylate + H+ → CO2 + 2 Hydroxy 3 oxopropanoate  (cytosol)

6. 2 hydroxy 3 oxopropionate reductase  NAD (HOXPRx), EC 1.1.1, 1.1.1.60
   (R)-Glycerate + NAD+ ⇌ H+ + NADH + 2 Hydroxy 3 oxopropanoate  (cytosol)
   Genes: WP_008597997.1

7. Methyl cis aconitase (MCA)
   2-Methylcitrate ⇌ Methylisocitrate  (cytosol)

8. Maltodextrin glucosidase  dextrin (MLTG6)
   2 H2O + Dextrin → 2 D-Glucose  (cytosol)
   Genes: WP_008597698.1